MapMan bin: Cellular respiration > oxidative phosphorylation > cytochrome c oxidase complex > components
Species: Ostreococcus lucimarinus
Database: MapMan bin assignment (Mercator4 X4, Ensembl Plants 39)
Identifier: 2.4.5.1
Parent bin: Cellular respiration > oxidative phosphorylation > cytochrome c oxidase complex
Child terms with annotated genes: Cellular respiration > oxidative phosphorylation > cytochrome c oxidase complex > components > COX5b component (1); Cellular respiration > oxidative phosphorylation > cytochrome c oxidase complex > components > COX5c component (1); Cellular respiration > oxidative phosphorylation > cytochrome c oxidase complex > components > COX6a component (1); Cellular respiration > oxidative phosphorylation > cytochrome c oxidase complex > components > COX6b component (1)

Cellular respiration > oxidative phosphorylation > cytochrome c oxidase complex > components > COX5b component (1):
OSTLU_28952

Cellular respiration > oxidative phosphorylation > cytochrome c oxidase complex > components > COX5c component (1):
OSTLU_30256

Cellular respiration > oxidative phosphorylation > cytochrome c oxidase complex > components > COX6a component (1):
OSTLU_27824

Cellular respiration > oxidative phosphorylation > cytochrome c oxidase complex > components > COX6b component (1):
OSTLU_37791
